Organism: Brassica rapa
Source: MapMan bin assignment (PLAZA 5.0)

Genes assigned to this bin (1):
- BraA03t13765Z

MapMan bin: Photosynthesis > photophosphorylation > photosystem II > assembly > assembly factor (HCF136)
Identifier: 1.1.1.3.5
Parent bin: Photosynthesis > photophosphorylation > photosystem II > assembly
